Organism: Botrimarina mediterranea. Proteins placed by automatic annotation (unreviewed entries).

Sub-pathway: UDP-alpha-D-glucuronate from UDP-alpha-D-glucose
Step 1 of 1: UDP-glucose 6-dehydrogenase (EC 1.1.1.22). Genes: tuaD (Spa11_42630, A0A518KE37)
  UDP-alpha-D-glucose + 2 NAD(+) + H2O = UDP-alpha-D-glucuronate + 2 NADH + 3 H(+) [RHEA:23596]

Pathway: UDP-alpha-D-glucuronate biosynthesis (nucleotide-sugar biosynthesis) in Botrimarina mediterranea.
